Riboflavin biosynthesis in Blastomyces percursus

Class: Cofactor biosynthesis. Proteins placed by automatic annotation (unreviewed entries).

Sub-pathway: 2-hydroxy-3-oxobutyl phosphate from D-ribulose 5-phosphate
Step 1 of 1: 3,4-dihydroxy-2-butanone-4-phosphate synthase (EC 4.1.99.12). Genes: ACJ73_10081 (A0A1J9Q0L1)
  D-ribulose 5-phosphate = (2S)-2-hydroxy-3-oxobutyl phosphate + formate + H(+) [RHEA:18457]
